# Sobic.009G024400 targets (part 1 of 2)

Organism: Sorghum bicolor
Source: PlantRegMap
Method: promoter motif matches that lie in conserved elements or pass the FunTFBS conservation filter

Targets with a functional binding site (FunTFBS) (313):
Sobic.010G022000, Sobic.003G134400, Sobic.009G079600, Sobic.009G000700, Sobic.004G079800, Sobic.004G312500, Sobic.010G267300, Sobic.002G201500, Sobic.005G158400, Sobic.004G007700, Sobic.003G279200, Sobic.007G139700, Sobic.007G015400, Sobic.009G116500, Sobic.002G264400, Sobic.010G080100, Sobic.003G294300, Sobic.008G001900, Sobic.001G478600, Sobic.002G396500, Sobic.004G321800, Sobic.006G209400, Sobic.004G229000, Sobic.001G290700, Sobic.008G036350,
Sobic.001G403700, Sobic.009G063800, Sobic.010G211800, Sobic.010G157800, Sobic.003G335300, Sobic.006G158200, Sobic.004G078500, Sobic.004G098400, Sobic.006G092100, Sobic.003G196300, Sobic.004G024600, Sobic.009G049300, Sobic.007G000100, Sobic.010G010201, Sobic.003G403300, Sobic.005G106366, Sobic.002G061400, Sobic.009G035200, Sobic.002G101200, Sobic.004G227400, Sobic.002G314300, Sobic.008G109500, Sobic.003G094350, Sobic.003G319400, Sobic.008G022701,
Sobic.007G166701, Sobic.001G309300, Sobic.001G478100, Sobic.004G320700, Sobic.010G157900, Sobic.001G199300, Sobic.002G405800, Sobic.010G108600, Sobic.008G046500, Sobic.002G372900, Sobic.006G248100, Sobic.006G226000, Sobic.002G051800, Sobic.010G070750, Sobic.001G490950, Sobic.003G203100, Sobic.004G158800, Sobic.009G000100, Sobic.001G202450, Sobic.009G091000, Sobic.010G249200, Sobic.010G265300, Sobic.002G379400, Sobic.004G156200, Sobic.009G103300,
Sobic.009G110400, Sobic.003G188500, Sobic.010G135900, Sobic.007G225600, Sobic.004G082700, Sobic.005G101100, Sobic.007G190901, Sobic.003G174800, Sobic.003G046400, Sobic.004G040200, Sobic.003G424000, Sobic.002G143700, Sobic.002G374500, Sobic.009G260500, Sobic.006G116700, Sobic.003G445300, Sobic.003G421201, Sobic.001G472600, Sobic.007G016000, Sobic.007G056500, Sobic.001G219900, Sobic.001G270301, Sobic.001G156200, Sobic.010G141600, Sobic.001G341700,
Sobic.004G313400, Sobic.001G328850, Sobic.001G405100, Sobic.002G255500, Sobic.003G045700, Sobic.007G037000, Sobic.007G197450, Sobic.008G090600, Sobic.010G008900, Sobic.007G093100, Sobic.002G353450, Sobic.005G177025, Sobic.010G258600, Sobic.003G119900, Sobic.004G228900, Sobic.007G018100, Sobic.006G006450, Sobic.009G060100, Sobic.002G181200, Sobic.005G229700, Sobic.008G009700, Sobic.002G169500, Sobic.005G028300, Sobic.010G109400, Sobic.001G413100,
Sobic.006G220300, Sobic.004G064200, Sobic.008G156400, Sobic.001G169100, Sobic.005G171001, Sobic.003G117800, Sobic.003G053750, Sobic.009G251600, Sobic.010G246400, Sobic.001G107400, Sobic.006G190400, Sobic.003G377300, Sobic.001G462700, Sobic.001G067200, Sobic.006G169900, Sobic.001G015800, Sobic.002G314100, Sobic.003G386000, Sobic.010G248400, Sobic.008G187100, Sobic.004G231900, Sobic.003G257501, Sobic.003G097000, Sobic.003G410600, Sobic.004G202700,
Sobic.001G409500, Sobic.010G135100, Sobic.003G115900, Sobic.006G157000, Sobic.008G137500, Sobic.006G141300, Sobic.004G038850, Sobic.010G169900, Sobic.006G090450, Sobic.004G030600, Sobic.001G007400, Sobic.007G197400, Sobic.004G280500, Sobic.003G427600, Sobic.003G204300, Sobic.006G118150, Sobic.004G337300, Sobic.010G188900, Sobic.001G042800, Sobic.001G195300, Sobic.002G317400, Sobic.005G027350, Sobic.003G375200, Sobic.009G073900, Sobic.006G172200,
Sobic.007G165400, Sobic.003G325400, Sobic.007G043200, Sobic.005G158300, Sobic.003G262100, Sobic.002G165140, Sobic.010G007800, Sobic.001G194300, Sobic.001G008100, Sobic.002G381700, Sobic.003G132300, Sobic.006G159500, Sobic.001G449000, Sobic.001G399400, Sobic.007G187800, Sobic.001G345400, Sobic.002G393000, Sobic.006G249500, Sobic.003G015900, Sobic.001G312300, Sobic.001G543400, Sobic.001G482300, Sobic.001G428800, Sobic.003G065900, Sobic.005G177100,
Sobic.003G137200, Sobic.009G179600, Sobic.004G169900, Sobic.009G174150, Sobic.009G052200, Sobic.001G540400, Sobic.009G035100, Sobic.003G029800, Sobic.001G395300, Sobic.001G498400, Sobic.001G041000, Sobic.004G325300, Sobic.003G158700, Sobic.009G257500, Sobic.003G241600, Sobic.008G160400, Sobic.005G009300, Sobic.002G267500, Sobic.001G132900, Sobic.001G132200, Sobic.001G543100, Sobic.001G373100, Sobic.004G011700, Sobic.002G416300, Sobic.004G307800,
Sobic.007G044000, Sobic.002G072000, Sobic.001G102400, Sobic.006G042900, Sobic.003G440001, Sobic.002G134600, Sobic.010G205800, Sobic.003G184300, Sobic.001G401400, Sobic.009G129600, Sobic.002G196350, Sobic.008G133000, Sobic.009G059600, Sobic.008G023401, Sobic.005G229400, Sobic.002G394400, Sobic.002G281850, Sobic.003G027800, Sobic.004G172100, Sobic.001G195932, Sobic.010G004600, Sobic.008G063000, Sobic.004G071650, Sobic.004G152501, Sobic.008G156600,
Sobic.006G019200, Sobic.004G001700, Sobic.003G179350, Sobic.008G171900, Sobic.003G253200, Sobic.006G049200, Sobic.002G273200, Sobic.008G174900, Sobic.001G196100, Sobic.005G003500, Sobic.010G141966, Sobic.009G152200, Sobic.001G423200, Sobic.007G204800, Sobic.001G071100, Sobic.007G144300, Sobic.003G250000, Sobic.004G268900, Sobic.006G238100, Sobic.009G255600, Sobic.008G167401, Sobic.003G117000, Sobic.001G007500, Sobic.003G423200, Sobic.003G372900,
Sobic.001G047800, Sobic.002G143500, Sobic.005G204600, Sobic.009G007500, Sobic.003G250900, Sobic.009G035500, Sobic.006G157400, Sobic.004G048900, Sobic.006G224800, Sobic.003G314700, Sobic.006G089101, Sobic.002G299700, Sobic.002G191400, Sobic.008G036300, Sobic.001G298100, Sobic.009G213300, Sobic.002G430300, Sobic.006G086500, Sobic.001G072900, Sobic.003G256000, Sobic.001G041400, Sobic.001G193000, Sobic.001G290832, Sobic.009G189000, Sobic.010G229000,
Sobic.001G380700, Sobic.003G254700, Sobic.002G398600, Sobic.003G270400, Sobic.001G107900, Sobic.007G116766, Sobic.010G205500, Sobic.010G255500, Sobic.001G003900, Sobic.008G008300, Sobic.002G093700, Sobic.002G157800, Sobic.010G164350

Targets with a motif in a conserved element (1830):
Sobic.001G003200 Sobic.001G005600 Sobic.001G005800 Sobic.001G010000 Sobic.001G010100 Sobic.001G010500 Sobic.001G015100 Sobic.001G016100 Sobic.001G016700 Sobic.001G016800 Sobic.001G018400 Sobic.001G018900 Sobic.001G020500 Sobic.001G021100 Sobic.001G021500 Sobic.001G023100 Sobic.001G023400 Sobic.001G025400 Sobic.001G026300 Sobic.001G028000 Sobic.001G028100 Sobic.001G028500 Sobic.001G029500 Sobic.001G030400 Sobic.001G031200
Sobic.001G031300 Sobic.001G034300 Sobic.001G034700 Sobic.001G034900 Sobic.001G039900 Sobic.001G040000 Sobic.001G040100 Sobic.001G044600 Sobic.001G048100 Sobic.001G048600 Sobic.001G049300 Sobic.001G049400 Sobic.001G053700 Sobic.001G054300 Sobic.001G054800 Sobic.001G055600 Sobic.001G055900 Sobic.001G056700 Sobic.001G058500 Sobic.001G058700 Sobic.001G065500 Sobic.001G068901 Sobic.001G069600 Sobic.001G069900 Sobic.001G070900
Sobic.001G072800 Sobic.001G073500 Sobic.001G075700 Sobic.001G076200 Sobic.001G076800 Sobic.001G077300 Sobic.001G078100 Sobic.001G079700 Sobic.001G080200 Sobic.001G081100 Sobic.001G081300 Sobic.001G083900 Sobic.001G085000 Sobic.001G088300 Sobic.001G088800 Sobic.001G090500 Sobic.001G091801 Sobic.001G091900 Sobic.001G092000 Sobic.001G093666 Sobic.001G097100 Sobic.001G098200 Sobic.001G099000 Sobic.001G099200 Sobic.001G099800
Sobic.001G100400 Sobic.001G103600 Sobic.001G105300 Sobic.001G108400 Sobic.001G112700 Sobic.001G115500 Sobic.001G116100 Sobic.001G117500 Sobic.001G117800 Sobic.001G117900 Sobic.001G118200 Sobic.001G121600 Sobic.001G121700 Sobic.001G122100 Sobic.001G122500 Sobic.001G122832 Sobic.001G123600 Sobic.001G124100 Sobic.001G128600 Sobic.001G130000 Sobic.001G130200 Sobic.001G136600 Sobic.001G137100 Sobic.001G137800 Sobic.001G139200
Sobic.001G139900 Sobic.001G141366 Sobic.001G143400 Sobic.001G145700 Sobic.001G148800 Sobic.001G151100 Sobic.001G153300 Sobic.001G154300 Sobic.001G154400 Sobic.001G154900 Sobic.001G155000 Sobic.001G157400 Sobic.001G157700 Sobic.001G160100 Sobic.001G161100 Sobic.001G161400 Sobic.001G162500 Sobic.001G163600 Sobic.001G163732 Sobic.001G168000 Sobic.001G169900 Sobic.001G171300 Sobic.001G172400 Sobic.001G178300 Sobic.001G178400
Sobic.001G181500 Sobic.001G183500 Sobic.001G183550 Sobic.001G190000 Sobic.001G190200 Sobic.001G193100 Sobic.001G194600 Sobic.001G195500 Sobic.001G196200 Sobic.001G196600 Sobic.001G198200 Sobic.001G199100 Sobic.001G200500 Sobic.001G201700 Sobic.001G203100 Sobic.001G203600 Sobic.001G204300 Sobic.001G204400 Sobic.001G204900 Sobic.001G206000 Sobic.001G213000 Sobic.001G214200 Sobic.001G214900 Sobic.001G216200 Sobic.001G216300
Sobic.001G217600 Sobic.001G218400 Sobic.001G219400 Sobic.001G220300 Sobic.001G222400 Sobic.001G222900 Sobic.001G224000 Sobic.001G228300 Sobic.001G234000 Sobic.001G234766 Sobic.001G236300 Sobic.001G240100 Sobic.001G240800 Sobic.001G247400 Sobic.001G249200 Sobic.001G249300 Sobic.001G250300 Sobic.001G250700 Sobic.001G251500 Sobic.001G252800 Sobic.001G255600 Sobic.001G257300 Sobic.001G261440 Sobic.001G261452 Sobic.001G262700
Sobic.001G266400 Sobic.001G267400 Sobic.001G273700 Sobic.001G277500 Sobic.001G277900 Sobic.001G278100 Sobic.001G278800 Sobic.001G279200 Sobic.001G280400 Sobic.001G283400 Sobic.001G286000 Sobic.001G288601 Sobic.001G289800 Sobic.001G290400 Sobic.001G291500 Sobic.001G293600 Sobic.001G293800 Sobic.001G294100 Sobic.001G296300 Sobic.001G297200 Sobic.001G297966 Sobic.001G299600 Sobic.001G299800 Sobic.001G300201 Sobic.001G300600
Sobic.001G302600 Sobic.001G303900 Sobic.001G304500 Sobic.001G305500 Sobic.001G305600 Sobic.001G312500 Sobic.001G312900 Sobic.001G313100 Sobic.001G315000 Sobic.001G315500 Sobic.001G316900 Sobic.001G317000 Sobic.001G321300 Sobic.001G321900 Sobic.001G322300 Sobic.001G322400 Sobic.001G332500 Sobic.001G336200 Sobic.001G338400 Sobic.001G340500 Sobic.001G344000 Sobic.001G346200 Sobic.001G346700 Sobic.001G347100 Sobic.001G352500
Sobic.001G352600 Sobic.001G352700 Sobic.001G356300 Sobic.001G357600 Sobic.001G358600 Sobic.001G361000 Sobic.001G361700 Sobic.001G367301 Sobic.001G368400 Sobic.001G371000 Sobic.001G372900 Sobic.001G375800 Sobic.001G378200 Sobic.001G380500 Sobic.001G383300 Sobic.001G383900 Sobic.001G384200 Sobic.001G385000 Sobic.001G385300 Sobic.001G385400 Sobic.001G390800 Sobic.001G391400 Sobic.001G393200 Sobic.001G394400 Sobic.001G395400
Sobic.001G395600 Sobic.001G396400 Sobic.001G397700 Sobic.001G398450 Sobic.001G398950 Sobic.001G399501 Sobic.001G399800 Sobic.001G403100 Sobic.001G406901 Sobic.001G409700 Sobic.001G411400 Sobic.001G413200 Sobic.001G417200 Sobic.001G418400 Sobic.001G421500 Sobic.001G421900 Sobic.001G422100 Sobic.001G424650 Sobic.001G425700 Sobic.001G425750 Sobic.001G426000 Sobic.001G426100 Sobic.001G427400 Sobic.001G428100 Sobic.001G429000
Sobic.001G429100 Sobic.001G431500 Sobic.001G431600 Sobic.001G431700 Sobic.001G432200 Sobic.001G433900 Sobic.001G434450 Sobic.001G434500 Sobic.001G434650 Sobic.001G435400 Sobic.001G439700 Sobic.001G439900 Sobic.001G443000 Sobic.001G443500 Sobic.001G445100 Sobic.001G445400 Sobic.001G445600 Sobic.001G447700 Sobic.001G449300 Sobic.001G453200 Sobic.001G454401 Sobic.001G454500 Sobic.001G454900 Sobic.001G456000 Sobic.001G456400
Sobic.001G457200 Sobic.001G459300 Sobic.001G460400 Sobic.001G461101 Sobic.001G463400 Sobic.001G465200 Sobic.001G465300 Sobic.001G467400 Sobic.001G469900 Sobic.001G473500 Sobic.001G474001 Sobic.001G474100 Sobic.001G477900 Sobic.001G478000 Sobic.001G478700 Sobic.001G480800 Sobic.001G482100 Sobic.001G482600 Sobic.001G483100 Sobic.001G483300 Sobic.001G484500 Sobic.001G488000 Sobic.001G490000 Sobic.001G491200 Sobic.001G492200
Sobic.001G492800 Sobic.001G493200 Sobic.001G493400 Sobic.001G494200 Sobic.001G496200 Sobic.001G497900 Sobic.001G498033 Sobic.001G498200 Sobic.001G498600 Sobic.001G501600 Sobic.001G501800 Sobic.001G502300 Sobic.001G503500 Sobic.001G504200 Sobic.001G505600 Sobic.001G506750 Sobic.001G507200 Sobic.001G507400 Sobic.001G507500 Sobic.001G507550 Sobic.001G508800 Sobic.001G508900 Sobic.001G509000 Sobic.001G509200 Sobic.001G509600
Sobic.001G509700 Sobic.001G512100 Sobic.001G512600 Sobic.001G513000 Sobic.001G513200 Sobic.001G517500 Sobic.001G518100 Sobic.001G518500 Sobic.001G518600 Sobic.001G519200 Sobic.001G520800 Sobic.001G522050 Sobic.001G522700 Sobic.001G522800 Sobic.001G523500 Sobic.001G524400 Sobic.001G524500 Sobic.001G525400 Sobic.001G525600 Sobic.001G526000 Sobic.001G526800 Sobic.001G528400 Sobic.001G528800 Sobic.001G529100 Sobic.001G531000
Sobic.001G531200 Sobic.001G532200 Sobic.001G533000 Sobic.001G536600 Sobic.001G537100 Sobic.001G537900 Sobic.001G538932 Sobic.001G539500 Sobic.001G540700 Sobic.001G541601 Sobic.002G009200 Sobic.002G014300 Sobic.002G027800 Sobic.002G028700 Sobic.002G036000 Sobic.002G043700 Sobic.002G043800 Sobic.002G047600 Sobic.002G048300 Sobic.002G050500 Sobic.002G051100 Sobic.002G060900 Sobic.002G069232 Sobic.002G070300 Sobic.002G077000
Sobic.002G080100 Sobic.002G091500 Sobic.002G093900 Sobic.002G099700 Sobic.002G112000 Sobic.002G118500 Sobic.002G120100 Sobic.002G122000 Sobic.002G128500 Sobic.002G136400 Sobic.002G141900 Sobic.002G143200 Sobic.002G144732 Sobic.002G144900 Sobic.002G145200 Sobic.002G147400 Sobic.002G149900 Sobic.002G161800 Sobic.002G163100 Sobic.002G164700 Sobic.002G167000 Sobic.002G177400 Sobic.002G181700 Sobic.002G190900 Sobic.002G192900
Sobic.002G194400 Sobic.002G198801 Sobic.002G200700 Sobic.002G206700 Sobic.002G217800 Sobic.002G220200 Sobic.002G222800 Sobic.002G223000 Sobic.002G238000 Sobic.002G242500 Sobic.002G252800 Sobic.002G258000 Sobic.002G270000 Sobic.002G273700 Sobic.002G276700 Sobic.002G277366 Sobic.002G280600 Sobic.002G280800 Sobic.002G286700 Sobic.002G288200 Sobic.002G288300 Sobic.002G292500 Sobic.002G296300 Sobic.002G296400 Sobic.002G299600
Sobic.002G300400 Sobic.002G301300 Sobic.002G303950 Sobic.002G306100 Sobic.002G307800 Sobic.002G308400 Sobic.002G308700 Sobic.002G309900 Sobic.002G312300 Sobic.002G314200 Sobic.002G319300 Sobic.002G320600 Sobic.002G322000 Sobic.002G322900 Sobic.002G324200 Sobic.002G324900 Sobic.002G325300 Sobic.002G325400 Sobic.002G326400 Sobic.002G326500 Sobic.002G326900 Sobic.002G327900 Sobic.002G330100 Sobic.002G330600 Sobic.002G331800
Sobic.002G332100 Sobic.002G332750 Sobic.002G333600 Sobic.002G340900 Sobic.002G342500 Sobic.002G342800 Sobic.002G343600 Sobic.002G347600 Sobic.002G348000 Sobic.002G350400 Sobic.002G350600 Sobic.002G351801 Sobic.002G352301 Sobic.002G352900 Sobic.002G356500 Sobic.002G358600 Sobic.002G362600 Sobic.002G363400 Sobic.002G366300 Sobic.002G367850 Sobic.002G367900 Sobic.002G369800 Sobic.002G370300 Sobic.002G370500 Sobic.002G372700
Sobic.002G374100 Sobic.002G377200 Sobic.002G378900 Sobic.002G379300 Sobic.002G381500 Sobic.002G384200 Sobic.002G386300 Sobic.002G386500 Sobic.002G387600 Sobic.002G387701 Sobic.002G387800 Sobic.002G388000 Sobic.002G393200 Sobic.002G393400 Sobic.002G393950 Sobic.002G399100 Sobic.002G399500 Sobic.002G401800 Sobic.002G404300 Sobic.002G404700 Sobic.002G408000 Sobic.002G408600 Sobic.002G419200 Sobic.002G422500 Sobic.002G424100
Sobic.002G426400 Sobic.003G004500 Sobic.003G005700 Sobic.003G006833 Sobic.003G006900 Sobic.003G007700 Sobic.003G008200 Sobic.003G008700 Sobic.003G011900 Sobic.003G013800 Sobic.003G014100 Sobic.003G014200 Sobic.003G014500 Sobic.003G016300 Sobic.003G016500 Sobic.003G016950 Sobic.003G017700 Sobic.003G018900 Sobic.003G019450 Sobic.003G021900 Sobic.003G023732 Sobic.003G028000 Sobic.003G028100 Sobic.003G028600 Sobic.003G029400
Sobic.003G030600 Sobic.003G031400 Sobic.003G033800 Sobic.003G036600 Sobic.003G036950 Sobic.003G038200 Sobic.003G038500 Sobic.003G038600 Sobic.003G041100 Sobic.003G042200 Sobic.003G043200 Sobic.003G044600 Sobic.003G045400 Sobic.003G045450 Sobic.003G046600 Sobic.003G049400 Sobic.003G049500 Sobic.003G049900 Sobic.003G050000 Sobic.003G050100 Sobic.003G050500 Sobic.003G051100 Sobic.003G052000 Sobic.003G053900 Sobic.003G055000
Sobic.003G055500 Sobic.003G056500 Sobic.003G058700 Sobic.003G061200 Sobic.003G061500 Sobic.003G062000 Sobic.003G063200 Sobic.003G063300 Sobic.003G064300 Sobic.003G065300 Sobic.003G067100 Sobic.003G067201 Sobic.003G072900 Sobic.003G073000 Sobic.003G074100 Sobic.003G074200 Sobic.003G074900 Sobic.003G076700 Sobic.003G077300 Sobic.003G077400 Sobic.003G077600 Sobic.003G077900 Sobic.003G078200 Sobic.003G078400 Sobic.003G079400
Sobic.003G083200 Sobic.003G085100 Sobic.003G087600 Sobic.003G087900 Sobic.003G093500 Sobic.003G094900 Sobic.003G095800 Sobic.003G099100 Sobic.003G102000 Sobic.003G103300 Sobic.003G103701 Sobic.003G108600 Sobic.003G108700 Sobic.003G108800 Sobic.003G113500 Sobic.003G113800 Sobic.003G114900 Sobic.003G115266 Sobic.003G115332 Sobic.003G115400 Sobic.003G118332 Sobic.003G119400 Sobic.003G119800 Sobic.003G125332 Sobic.003G127200
Sobic.003G127900 Sobic.003G128500 Sobic.003G129400 Sobic.003G130900 Sobic.003G134300 Sobic.003G134500 Sobic.003G135101 Sobic.003G138900 Sobic.003G139200 Sobic.003G141500 Sobic.003G143401 Sobic.003G143500 Sobic.003G144200 Sobic.003G144600 Sobic.003G145300 Sobic.003G146450 Sobic.003G147700 Sobic.003G150400 Sobic.003G151200 Sobic.003G151300 Sobic.003G151800 Sobic.003G152900 Sobic.003G153600 Sobic.003G159500 Sobic.003G164200
Sobic.003G179600 Sobic.003G184200 Sobic.003G184500 Sobic.003G185900 Sobic.003G188900 Sobic.003G190400 Sobic.003G190800 Sobic.003G195150 Sobic.003G197600 Sobic.003G198200 Sobic.003G199300 Sobic.003G201100 Sobic.003G202400 Sobic.003G202600 Sobic.003G203700 Sobic.003G203800 Sobic.003G203900 Sobic.003G205501 Sobic.003G210900 Sobic.003G213700 Sobic.003G215300 Sobic.003G217200 Sobic.003G218600 Sobic.003G219100 Sobic.003G224600
Sobic.003G225000 Sobic.003G226300 Sobic.003G230400 Sobic.003G230700 Sobic.003G231100 Sobic.003G232500 Sobic.003G233200 Sobic.003G237201 Sobic.003G237800 Sobic.003G239400 Sobic.003G239500 Sobic.003G239900 Sobic.003G241200 Sobic.003G241700 Sobic.003G241800 Sobic.003G246400 Sobic.003G247200 Sobic.003G247300 Sobic.003G250400 Sobic.003G250600 Sobic.003G251700 Sobic.003G253000 Sobic.003G253600 Sobic.003G254200 Sobic.003G254800
Sobic.003G255600 Sobic.003G256100 Sobic.003G257400 Sobic.003G257650 Sobic.003G259500 Sobic.003G260700 Sobic.003G261000 Sobic.003G261566 Sobic.003G262400 Sobic.003G262900 Sobic.003G263001 Sobic.003G264300 Sobic.003G265400 Sobic.003G265800 Sobic.003G268200 Sobic.003G268900 Sobic.003G271400 Sobic.003G275700 Sobic.003G276300 Sobic.003G277900 Sobic.003G278633 Sobic.003G282000 Sobic.003G282700 Sobic.003G284300 Sobic.003G284600
Sobic.003G286100 Sobic.003G286200 Sobic.003G286450 Sobic.003G287400 Sobic.003G290000 Sobic.003G291000 Sobic.003G292400 Sobic.003G293900 Sobic.003G294400 Sobic.003G296600 Sobic.003G296800 Sobic.003G297500 Sobic.003G304200 Sobic.003G304700 Sobic.003G304800 Sobic.003G305900 Sobic.003G308100 Sobic.003G308700 Sobic.003G309900 Sobic.003G310300 Sobic.003G312100 Sobic.003G314500 Sobic.003G314800 Sobic.003G316000 Sobic.003G319800
